Path2Models BMID000000141266: Chloroalkane and chloroalkene degradation
Organism: Candida glabrata (strain ATCC 2001 / CBS 138 / JCM 3761 / NBRC 0622 / NRRL Y-65)
6 reactions and 9 genes.
The model assigns no subsystems; reactions are grouped by the KEGG pathway of their KEGG reaction, so a group may be only a fragment of its pathway. Arrows are two-way because the pipeline did not curate directions.

1. R05351 (MNXR16035_i), EC 1.1.1.-
   H(+) + NADH(2-) + acetyl-CoA(4-) <-> CoA + oxirane + NAD(+)  (intracellular)
   Genes: CAGL0A02816g or CAGL0E05192g or CAGL0I01100g

2. trans-3-Chloro-2-propene-1-ol:NAD+ oxidoreductase (MNXR15972_i), EC 1.1.1.1
   H(+) + NADH(2-) + trans-3-Chloroallyl aldehyde <-> 3-chloroprop-2-en-1-ol + NAD(+)  (intracellular)
   Genes: CAGL0I07843g or CAGL0J01441g or CAGL0L01111g

3. cis-3-chloro-2-propene-1-ol:NAD+ oxidoreductase (MNXR15973_i), EC 1.1.1.1
   H(+) + NADH(2-) + cis-3-Chloroallyl aldehyde <-> cis-3-chloroprop-2-en-1-ol + NAD(+)  (intracellular)
   Genes: CAGL0I07843g or CAGL0J01441g or CAGL0L01111g

4. Chloroacetaldehyde:NAD+ oxidoreductase (MNXR16009_i), EC 1.2.1.-, 1.2.1.3
   2 H(+) + NADH(2-) + chloroacetate <-> chloroacetaldehyde + H2O + NAD(+)  (intracellular)
   Genes: CAGL0D06688g or CAGL0H05137g or CAGL0J03212g

5. R05237 (MNXR15975_i), EC 1.2.1.3
   H2O + trans-3-Chloroallyl aldehyde <-> 2 H(+) + 3-chloroacrylate  (intracellular)
   Genes: CAGL0D06688g or CAGL0H05137g or CAGL0J03212g

6. R05238 (MNXR59811_i), EC 1.2.1.3
   H2O + cis-3-Chloroallyl aldehyde <-> 2 H(+) + cis-3-Chloroacrylic acid  (intracellular)
   Genes: CAGL0D06688g or CAGL0H05137g or CAGL0J03212g